L-histidine degradation into L-glutamate in Nonomuraea solani

Class: Amino-acid degradation. Proteins placed by automatic annotation (unreviewed entries).

Sub-pathway: N-formimidoyl-L-glutamate from L-histidine
Step 1 of 3: histidine ammonia-lyase (EC 4.3.1.3). Genes: SAMN05444920_107166 (A0A1H6E1B2)
  L-histidine = trans-urocanate + NH4(+) [RHEA:21232]
Step 2 of 3: urocanate hydratase (EC 4.2.1.49). Genes: hutU (SAMN05444920_103172, A0A1H6B5I9)
  4-imidazolone-5-propanoate = trans-urocanate + H2O [RHEA:13101]
Step 3 of 3: imidazolonepropionase (EC 3.5.2.7). Genes: hutI (SAMN05444920_103164, A0A1H6B535)
  4-imidazolone-5-propanoate + H2O = N-formimidoyl-L-glutamate [RHEA:23660]
